L-lysine biosynthesis via DAP pathway in Pelagivirga sediminicola

Class: Amino-acid biosynthesis. Proteins placed by automatic annotation (unreviewed entries).

Sub-pathway: (S)-tetrahydrodipicolinate from L-aspartate
Step 1 of 4: aspartate kinase (EC 2.7.2.4). Genes: DC366_09460 (A0A2T7G7N8)
  L-aspartate + ATP = 4-phospho-L-aspartate + ADP [RHEA:23776]
Step 2 of 4: aspartate-semialdehyde dehydrogenase (EC 1.2.1.11). Genes: asd (DC366_09350, A0A2T7G7N1)
  L-aspartate 4-semialdehyde + phosphate + NADP(+) = 4-phospho-L-aspartate + NADPH + H(+) [RHEA:24284]
Step 3 of 4: 4-hydroxy-tetrahydrodipicolinate synthase (EC 4.3.3.7). Genes: dapA (DC366_05105, A0A2T7G9P3)
  L-aspartate 4-semialdehyde + pyruvate = (2S,4S)-4-hydroxy-2,3,4,5-tetrahydrodipicolinate + H2O + H(+) [RHEA:34171]
Step 4 of 4: 4-hydroxy-tetrahydrodipicolinate reductase (EC 1.17.1.8). Genes: dapB (DC366_10060, A0A2T7G704)
  (S)-2,3,4,5-tetrahydrodipicolinate + NADP(+) + H2O = (2S,4S)-4-hydroxy-2,3,4,5-tetrahydrodipicolinate + NADPH + H(+) [RHEA:35331]
  (S)-2,3,4,5-tetrahydrodipicolinate + NAD(+) + H2O = (2S,4S)-4-hydroxy-2,3,4,5-tetrahydrodipicolinate + NADH + H(+) [RHEA:35323]

Sub-pathway: LL-2,6-diaminopimelate from (S)-tetrahydrodipicolinate (succinylase route)
Step 1 of 3: 2,3,4,5-tetrahydropyridine-2,6-dicarboxylate N-succinyltransferase (EC 2.3.1.117). Genes: dapD (DC366_08520, A0A2T7G794)
  (S)-2,3,4,5-tetrahydrodipicolinate + succinyl-CoA + H2O = (S)-2-succinylamino-6-oxoheptanedioate + CoA [RHEA:17325]
Step 3 of 3: succinyl-diaminopimelate desuccinylase (EC 3.5.1.18). Genes: dapE (DC366_08540, A0A2T7G791)
  N-succinyl-(2S,6S)-2,6-diaminopimelate + H2O = (2S,6S)-2,6-diaminopimelate + succinate [RHEA:22608]

Sub-pathway: DL-2,6-diaminopimelate from LL-2,6-diaminopimelate
Step 1 of 1: diaminopimelate epimerase (EC 5.1.1.7). Genes: dapF (DC366_13310, A0A2T7G5H3), dapF (DC366_09780, A0A2T7G6B6)
  (2S,6S)-2,6-diaminopimelate = meso-2,6-diaminopimelate [RHEA:15393]

Sub-pathway: L-lysine from DL-2,6-diaminopimelate
Step 1 of 1: diaminopimelate decarboxylase (EC 4.1.1.20). Genes: lysA (DC366_14680, A0A2T7G4L3)
  meso-2,6-diaminopimelate + H(+) = L-lysine + CO2 [RHEA:15101]
